# Valine, leucine and isoleucine degradation - Marivirga salinarum
KEGG pathway msaa00280
Organism: Marivirga salinarum (Prokaryotes > Bacteria > Bacteroidota > Marivirga)
Derived from the reference map by orthology, which does not show that the pathway is active here.
Only part of this genome's gene assignments is listed here.
Class: Metabolism > Amino acid metabolism

[Reactions]
* L-Leucine <=> 4-Methyl-2-oxopentanoate. L-Leucine + 2-Oxoglutarate <=> 4-Methyl-2-oxopentanoate + L-Glutamate (R01090, EC 2.6.1.42). Catalysed by branched-chain amino acid aminotransferase: QYS49_15175.
* Propanoyl-CoA => (S)-Methylmalonyl-CoA. ATP + Propanoyl-CoA + HCO3- <=> ADP + Orthophosphate + (S)-Methylmalonyl-CoA (R01859, EC 6.4.1.3). Catalysed by propionyl-CoA carboxylase beta subunit: QYS49_11790.
* (S)-Methylmalonyl-CoA <=> (R)-Methylmalonyl-CoA. (R)-Methylmalonyl-CoA <=> (S)-Methylmalonyl-CoA (R02765, EC 5.1.99.1). Catalysed by methylmalonyl-CoA/ethylmalonyl-CoA epimerase: mce (QYS49_30730).
* 2-Methylacetoacetyl-CoA => Propanoyl-CoA + Acetyl-CoA. Propanoyl-CoA + Acetyl-CoA <=> CoA + 2-Methylacetoacetyl-CoA (R00927, EC 2.3.1.16). Catalysed by acetyl-CoA acyltransferase: QYS49_10450.
* Acetyl-CoA <=> Acetoacetyl-CoA. 2 Acetyl-CoA <=> CoA + Acetoacetyl-CoA (R00238, EC 2.3.1.16). Catalysed by acetyl-CoA acyltransferase: QYS49_10450.
* (S)-Methylmalonate semialdehyde => Methylmalonate. (S)-Methylmalonate semialdehyde + NAD+ + H2O <=> Methylmalonate + NADH + H+ (R03869, EC 1.2.1.3). Catalysed by aldehyde dehydrogenase (NAD+): QYS49_32715.
* L-Valine <=> 3-Methyl-2-oxobutanoic acid. L-Valine + 2-Oxoglutarate <=> 3-Methyl-2-oxobutanoic acid + L-Glutamate (R01214, EC 2.6.1.42). Catalysed by branched-chain amino acid aminotransferase: QYS49_15175.
* L-Isoleucine <=> (S)-3-Methyl-2-oxopentanoic acid. L-Isoleucine + 2-Oxoglutarate <=> (S)-3-Methyl-2-oxopentanoic acid + L-Glutamate (R02199, EC 2.6.1.42). Catalysed by branched-chain amino acid aminotransferase: QYS49_15175.
